Pathway: Butanoate metabolism - Lactobacillus apis
KEGG pathway lapi00650
Organism: Lactobacillus apis (Prokaryotes > Bacteria > Bacilli > Lactobacillus)
Genes are placed on KEGG's reference pathway by orthology. The organism may not use every step.
Only part of this genome's gene assignments is listed here.
Class: Metabolism > Carbohydrate metabolism

Reactions:
* Acetyl-CoA <=> Acetoacetyl-CoA. 2 Acetyl-CoA <=> CoA + Acetoacetyl-CoA (R00238, EC 2.3.1.9). Catalysed by acetyl-CoA C-acetyltransferase: DKL56_02385.
* Acetoacetyl-CoA + Acetyl-CoA => (S)-3-Hydroxy-3-methylglutaryl-CoA. (S)-3-Hydroxy-3-methylglutaryl-CoA + CoA <=> Acetyl-CoA + H2O + Acetoacetyl-CoA (R01978, EC 2.3.3.10). Catalysed by hydroxymethylglutaryl-CoA synthase: DKL56_02395.
* Succinate semialdehyde => Succinate. Succinate semialdehyde + NAD+ + H2O <=> Succinate + NADH + H+ (R00713, EC 1.2.1.16). Catalysed by succinate-semialdehyde dehydrogenase / glutarate-semialdehyde dehydrogenase: DKL56_01200.
* Succinate semialdehyde => Succinate. Succinate semialdehyde + NADP+ + H2O <=> Succinate + NADPH + H+ (R00714, EC 1.2.1.16, 1.2.1.79). Catalysed by succinate-semialdehyde dehydrogenase / glutarate-semialdehyde dehydrogenase: DKL56_01200.
* (S)-2-Acetolactate => (R)-Acetoin. (S)-2-Acetolactate <=> (R)-Acetoin + CO2 (R02948, EC 4.1.1.5). Catalysed by acetolactate decarboxylase: budA (DKL56_06400).
